Path2Models BMID000000141038: Dioxin degradation
Organism: Frankia symbiont subsp. Datisca glomerata
10 reactions and 12 genes.
The model assigns no subsystems; reactions are grouped by the KEGG pathway of their KEGG reaction, so a group may be only a fragment of its pathway. Arrows are two-way because the pipeline did not curate directions.

reaction | equation | compartment | EC | gene rule | PMID
MNXR353_i: acetaldehyde:NAD+ oxidoreductase (CoA-acetylating) | H(+) + NADH(2-) + acetyl-CoA(4-) <-> CoA + acetaldehyde + NAD(+) | intracellular | 1.2.1.10 | FsymDg_2037 or MetaCyc_GHLT_879_MONOMER or MetaCyc_GHLT_1905_MONOMER or MetaCyc_GHLT_2729_MONOMER or MetaCyc_GHLT_3514_MONOMER or MetaCyc_GHLT_2055_MONOMER | -
MNXR2997_i: 4-hydroxy-2-oxopentanoate pyruvate-lyase (acetaldehyde-forming) | pyruvate + acetaldehyde <-> 4-hydroxy-2-oxopentanoate | intracellular | 4.1.3.39 | FsymDg_2038 or MetaCyc_GHLT_2056_MONOMER | -
MNXR3976_i: R02601 | H2O + 2-Hydroxy-2,4-pentadienoate <-> 4-hydroxy-2-oxopentanoate | intracellular | 4.2.1.-, 4.2.1.80 | FsymDg_2036 or MetaCyc_GHLT_2054_MONOMER | -
MNXR6788_i: biphenyl,NADH2:oxygen oxidoreductase (2,3-hydroxylating) | H(+) + NADH(2-) + biphenyl + dioxygen <-> (1S,2R)-3-phenylcyclohexa-3,5-diene-1,2-diol + NAD(+) | intracellular | 1.14.12.18 | FsymDg_1716 | -
MNXR15995_i: biphenyl,NADH:oxygen oxidoreductase (2,3-hydroxylating) | H(+) + biphenyl + dioxygen + NADPH <-> (1S,2R)-3-phenylcyclohexa-3,5-diene-1,2-diol + NADP(+) | intracellular | 1.14.12.18 | FsymDg_1716 | -
MNXR15994_i: R05262 | H(+) + dioxygen + NADPH + 4-chlorobiphenyl <-> NADP(+) + (1S,2R)-3-(4-chlorophenyl)cyclohexa-3,5-diene-1,2-diol | intracellular | 1.14.12.18 | FsymDg_1716 | -
MNXR15993_i: biphenyl,NADH:oxygen oxidoreductase (2,3-hydroxylating) | H(+) + NADH(2-) + dioxygen + 4-chlorobiphenyl <-> (1S,2R)-3-(4-chlorophenyl)cyclohexa-3,5-diene-1,2-diol + NAD(+) | intracellular | 1.14.12.18 | FsymDg_1716 | -
MNXR41880_i: R05411 | H(+) + 2-Hydroxy-6-oxo-6-(2-hydroxyphenyl)-hexa-2,4-dienoate <-> biphenyl-2,2',3-triol + dioxygen | intracellular | 1.13.11.- | - | -
MNXR59830_i: 2-hydroxy-6-oxo-6-(2-hydroxyphenyl)-hexa-2,4-dienoate benzoylhydrolase | H2O + 2-Hydroxy-6-oxo-6-(2-hydroxyphenyl)-hexa-2,4-dienoate <-> H(+) + salicylate + 2-Hydroxy-2,4-pentadienoate | intracellular | 3.7.1.8 | MetaCyc_GHLT_2050_MONOMER | -
MNXR59375_i: 4-Oxalocrotonate carboxy-lyase | H(+) + (3E)-2-oxohex-3-enedioate <-> CO(2) + 2-Hydroxy-2,4-pentadienoate | intracellular | 4.1.1.77 | MetaCyc_GHLT_2054_MONOMER | -